Organism: Mycetocola miduiensis. Proteins placed by automatic annotation (unreviewed entries).

Member: glucosamine-1-phosphate N-acetyltransferase (EC 2.3.1.157); UDP-N-acetylglucosamine diphosphorylase (EC 2.7.7.23). Genes: glmU (SAMN05216219_2911, A0A1I5DGR0)
  alpha-D-glucosamine 1-phosphate + acetyl-CoA = N-acetyl-alpha-D-glucosamine 1-phosphate + CoA + H(+) [RHEA:13725]
  N-acetyl-alpha-D-glucosamine 1-phosphate + UTP + H(+) = UDP-N-acetyl-alpha-D-glucosamine + diphosphate [RHEA:13509]

Pathway: LPS lipid A biosynthesis (bacterial outer membrane biogenesis) in Mycetocola miduiensis.
